TRNA-queuosine biosynthesis in Paracoccus isoporae

Class: tRNA modification. Proteins placed by automatic annotation (unreviewed entries).

Member: preQ1 synthase (EC 1.7.1.13). Genes: queF (SAMN05421538_10652, A0A1G7CBW3)
  7-aminomethyl-7-carbaguanine + 2 NADP(+) = 7-cyano-7-carbaguanine + 2 NADPH + 3 H(+) [RHEA:13409]
Member: tRNA-guanosine(34) preQ1 transglycosylase (EC 2.4.2.29). Genes: tgt (SAMN05421538_10541, A0A1G7BB93)
  7-aminomethyl-7-carbaguanine + guanosine(34) in tRNA = 7-aminomethyl-7-carbaguanosine(34) in tRNA + guanine [RHEA:24104]
Member: S-adenosylmethionine:tRNA ribosyltransferase-isomerase (EC 2.4.99.17). Genes: queA (SAMN05421538_10850, A0A1G7E180)
  7-aminomethyl-7-carbaguanosine(34) in tRNA + S-adenosyl-L-methionine = epoxyqueuosine(34) in tRNA + adenine + L-methionine + 2 H(+) [RHEA:32155]
Member: epoxyqueuosine reductase (EC 1.17.99.6). Genes: queH (SAMN05421538_101125, A0A1G6SXU8)
  epoxyqueuosine(34) in tRNA + AH2 = queuosine(34) in tRNA + A + H2O [RHEA:32159]
